One subsystem of EMBL GEMs Azoarcus toluclasticus ATCC 700605 MF63, a genome-scale metabolic model of Azoarcus toluclasticus ATCC 700605 MF63: 12 reactions and 11 genes.
The model file names no subsystems; reactions are grouped by the subsystem or pathway that their identifiers have in BiGG, VMH, KEGG or MetaCyc, so a group may be only a fragment of its pathway.

reaction | equation | compartment | EC | gene rule | PMID
Glucose 6-phosphate dehydrogenase | D-Glucose 6-phosphate + NADP+ <-> 6-phospho-D-glucono-1,5-lactone + H+ + NADPH | cytosol | 1.1.1.49 | WP_018991065.1 | -
6-phosphogluconolactonase | 6-phospho-D-glucono-1,5-lactone + H2O -> 6-Phospho-D-gluconate + H+ | cytosol | 3.1.1.31 | WP_018991064.1 | -
6-phosphogluconate dehydratase | 6-Phospho-D-gluconate -> 2-Dehydro-3-deoxy-D-gluconate 6-phosphate + H2O | cytosol | 4.2.1.12 | WP_018991066.1 or WP_018992057.1 | -
2-dehydro-3-deoxy-phosphogluconate aldolase | 2-Dehydro-3-deoxy-D-gluconate 6-phosphate -> Glyceraldehyde 3-phosphate + Pyruvate | cytosol | 4.1.2.55 | WP_018991067.1 | -
Transketolase | Alpha-D-Ribose 5-phosphate + D-Xylulose 5-phosphate <-> Glyceraldehyde 3-phosphate + Sedoheptulose 7-phosphate | cytosol | 2.2.1.1 | WP_018988224.1 | -
Transketolase | D-Erythrose 4-phosphate + D-Xylulose 5-phosphate <-> D-Fructose 6-phosphate + Glyceraldehyde 3-phosphate | cytosol | 2.2.1.1 | WP_018988224.1 | -
Phosphofructokinase (s7p) | ATP + Sedoheptulose 7-phosphate -> ADP + H+ + Sedoheptulose 1,7-bisphosphate | cytosol | 2.7.1.11 | WP_018991188.1 | -
Sedoheptulose 1,7-bisphosphate D-glyceraldehyde-3-phosphate-lyase | Sedoheptulose 1,7-bisphosphate <-> Dihydroxyacetone phosphate + D-Erythrose 4-phosphate | cytosol | 4.1.2.13 | WP_018988217.1 | -
Glucose 6 phosphate isomerase | D-Glucose 6-phosphate <-> Beta D glucose 6 phosphate | cytosol | 5.3.1.9 | WP_018991062.1 | -
Beta-D-Glucose-6-phosphate NADP+ 1-oxoreductase | NADP+ + Beta D glucose 6 phosphate -> 6-phospho-D-glucono-1,5-lactone + H+ + NADPH | cytosol | 1.1.1.49 | WP_018991065.1 | -
Ribose-5-phosphate isomerase | Alpha-D-Ribose 5-phosphate <-> D-Ribulose 5-phosphate | cytosol | 5.3.1.6 | WP_018988234.1 | -
Ribulose 5-phosphate 3-epimerase | D-Ribulose 5-phosphate <-> D-Xylulose 5-phosphate | cytosol | 5.1.3.1 | WP_018988105.1 | -

Subsystem: Pentose phosphate pathway